Predicted complex ANG-DDX3X-DYNC2H1-HOXA4 and others
Organism: Homo sapiens
Complex Portal accession: CPX-13310

Components:
1. DDX3X (ATP-dependent RNA helicase DDX3X, UniProt O00571)
2. ANG (Angiogenin, UniProt P03950)
3. RNASE1 (Ribonuclease pancreatic, UniProt P07998)
4. HOXD4 (Homeobox protein Hox-D4, UniProt P09016)
5. HOXC4 (Homeobox protein Hox-C4, UniProt P09017)
6. HOXC6 (Homeobox protein Hox-C6, UniProt P09630)
7. RNASE2 (Non-secretory ribonuclease, UniProt P10153)
8. RNASE3 (Eosinophil cationic protein, UniProt P12724)
9. RNH1 (Ribonuclease inhibitor, UniProt P13489)
10. HOXB9 (Homeobox protein Hox-B9, UniProt P17482)
11. HOXB4 (Homeobox protein Hox-B4, UniProt P17483)
12. HOXA6 (Homeobox protein Hox-A6, UniProt P31267)
13. RNASE4 (Ribonuclease 4, UniProt P34096)
14. HOXA4 (Homeobox protein Hox-A4, UniProt Q00056)
15. DYNC2H1 (Cytoplasmic dynein 2 heavy chain 1, UniProt Q8NCM8)
16. ZNF282 (Zinc finger protein 282, UniProt Q9UDV7)
17. RABGAP1 (Rab GTPase-activating protein 1, UniProt Q9Y3P9)

hu.MAP: huMAP3_12344.1
Evidence: machine learning method evidence used in automatic assertion (ECO:0008004)